Exopolysaccharide biosynthesis - Aggregatibacter actinomycetemcomitans D11S-1
KEGG pathway aat00543
Organism: Aggregatibacter actinomycetemcomitans D11S-1 (Prokaryotes > Bacteria > other Gammaproteobacteria > Aggregatibacter)
Projected from a reference pathway through KEGG orthologs, so not all of it need apply to this organism.
Class: Metabolism > Glycan biosynthesis and metabolism

Extracellular polysaccharides or exopolysaccharides (EPS) are diverse macromolecules synthesized by microorganisms and secreted into the surrounding environment. Major parts of biofilms for bacterial communities are formed by exopolysaccharides, such as colonic acid, alginate, Psl polysaccharide, poly-N-acetyl-glucosamine and vibrio polysaccharide. Other examples of EPSs include amylovoran and stewartan in plant-pathogenic bacteria, as well as industrially used xanthan.

Genes:
* D11S_1550: UDP-phosphate N-acetylglucosaminyl 1-phosphate transferase [K02851; EC 2.7.8.33, 2.7.8.35]
* D11S_0168: N-glycosyltransferase [K11936; EC 2.4.1.-]
* D11S_0307: serine acetyltransferase [K00640; EC 2.3.1.30]
